Purine catabolism in Fusobacterium nucleatum subsp vincentii 3 1 36A2
Subsystem of AGORA2 Fusobacterium nucleatum subsp vincentii 3 1 36A2, a genome-scale metabolic model of Fusobacterium nucleatum subsp vincentii 3 1 36A2, version 2.01. It holds 7 reactions and 3 genes.

- 5-amino-1-(5-phospho-D-ribosyl)imidazole-4-carboxylate + proton -> 5-amino-1-(5-phospho-D-ribosyl)imidazole + Carbon dioxide in the cytosol. 5aizc decarboxylase (EC 4.1.1.21), encoded by 68766.4.peg.1097.
- 2-deoxyadenosine + hydrogenphosphate <-> 2-Deoxy-D-ribose 1-phosphate + Adenine in the cytosol. Purine-Nucleoside Phosphorylase (Deoxyadenosine) (EC 2.4.2.1), encoded by 68766.4.peg.639.
- Deoxyguanosine + hydrogenphosphate <-> 2-Deoxy-D-ribose 1-phosphate + Guanine in the cytosol. Purine-Nucleoside Phosphorylase (Deoxyguanosine) (EC 2.4.2.1, 2.4.2.4), encoded by 68766.4.peg.639.
- Deoxyinosine + hydrogenphosphate <-> 2-Deoxy-D-ribose 1-phosphate + Hypoxanthine in the cytosol. Purine-Nucleoside Phosphorylase (Deoxyinosine) (EC 2.4.2.1, 2.4.2.4), encoded by 68766.4.peg.639.
- Inosine + hydrogenphosphate <-> Hypoxanthine + alpha-D-Ribose 1-phosphate in the cytosol. Purine-Nucleoside Phosphorylase (Inosine) (EC 2.4.2.1, 2.4.2.15), encoded by 68766.4.peg.639.
- Guanosine + hydrogenphosphate <-> Guanine + alpha-D-Ribose 1-phosphate in the cytosol. Purine-Nucleoside Phosphorylase (Guanosine) (EC 2.4.2.1, 2.4.2.15), encoded by 68766.4.peg.639.
- Diphosphate + Xanthosine 5-phosphate <-> 5-Phospho-alpha-D-ribose 1-diphosphate + Xanthine in the cytosol. Xanthine phosphoribosyltransferase, reversible (EC 2.4.2.22, 2.4.2.8), encoded by 68766.4.peg.1684.